Phospholipid metabolism in Legionella oakridgensis ATCC 33761 = DSM 21215

Class: Lipid metabolism. Proteins placed by automatic annotation (unreviewed entries).

Member: acyl phosphate:glycerol-3-phosphate acyltransferase (EC 2.3.1.275). Genes: plsY (Loa_00769, W0BCJ8)
  an acyl phosphate + sn-glycerol 3-phosphate = a 1-acyl-sn-glycero-3-phosphate + phosphate [RHEA:34075]
Member: phosphate acyltransferase (EC 2.3.1.274). Genes: plsX (Loa_01122, W0B804)
  a fatty acyl-[ACP] + phosphate = an acyl phosphate + holo-[ACP] [RHEA:42292]
